Organism: Pollutimonas subterranea. Proteins placed by automatic annotation (unreviewed entries).

Other members. Genes: lspA (CR159_18135, A0A2N4U0A3)

Pathway: lipoprotein biosynthesis (signal peptide cleavage) (protein modification) in Pollutimonas subterranea.
